Heme O biosynthesis in Aquella oligotrophica

Class: Porphyrin-containing compound metabolism. Proteins placed by automatic annotation (unreviewed entries).

Sub-pathway: heme O from protoheme
Step 1 of 1: heme o synthase (EC 2.5.1.141). Genes: ctaB (CUN60_01220, A0A2I7N3F1)
  heme b + (2E,6E)-farnesyl diphosphate + H2O = Fe(II)-heme o + diphosphate [RHEA:28070]
